Organism: Neorickettsia sennetsu Miyayama, genome GCF_000013165.1 (Alphaproteobacteria); 2 of 3 orthologous groups of one pathway present.

- LipA, Lipoate synthase (COG0320; EC 2.8.1.8): NSE_RS01340 (WP_011451718.1, 296 aa)
  [[Fe-S] cluster scaffold protein carrying a second [4Fe-4S](2+) cluster] + N(6)-octanoyl-L-lysyl-[protein] + 2 oxidized [2Fe-2S]-[ferredoxin] + 2 S-adenosyl-L-methionine + 4 H(+) = [[Fe-S] cluster scaffold protein] + N(6)-[(R)-dihydrolipoyl]-L-lysyl-[protein] + 4 Fe(3+) + 2 hydrogen sulfide + 2 5'-deoxyadenosine + 2 L-methionine + 2 reduced [2Fe-2S]-[ferredoxin]
- LipB, Lipoate-protein ligase B (COG0321; EC 2.3.1.181): NSE_RS00400 (WP_049821585.1, 210 aa)
  octanoyl-[ACP] + L-lysyl-[protein] = N(6)-octanoyl-L-lysyl-[protein] + holo-[ACP] + H(+)
Not found in this genome: LplA (COG0095)

Pathway or system: Lipoate biosynthesis.
